L-isoleucine biosynthesis in Sedimentibacter saalensis

Class: Amino-acid biosynthesis. Proteins placed by automatic annotation (unreviewed entries).

Sub-pathway: L-isoleucine from 2-oxobutanoate
Step 1 of 4: acetolactate synthase (EC 2.2.1.6). Genes: LY60_03122 (A0A562J455), LY60_02903 (A0A562J5S1), LY60_02904 (A0A562J689)
  2 pyruvate + H(+) = (2S)-2-acetolactate + CO2 [RHEA:25249]
Step 2 of 4: ketol-acid reductoisomerase (NADP(+)) (EC 1.1.1.86); ketol-acid reductoisomerase [NAD(P)(+)] (EC 1.1.1.383). Genes: ilvC (LY60_03121, A0A562J3Y8), ilvC (LY60_01717, A0A562JCA7)
  (2R)-2,3-dihydroxy-3-methylbutanoate + NADP(+) = (2S)-2-acetolactate + NADPH + H(+) [RHEA:22068]
  (2R,3R)-2,3-dihydroxy-3-methylpentanoate + NADP(+) = (S)-2-ethyl-2-hydroxy-3-oxobutanoate + NADPH + H(+) [RHEA:13493]
Step 3 of 4: dihydroxy-acid dehydratase (EC 4.2.1.9). Genes: ilvD (LY60_01186, A0A562JE58)
  (2R,3R)-2,3-dihydroxy-3-methylpentanoate = (S)-3-methyl-2-oxopentanoate + H2O [RHEA:27694]
  (2R)-2,3-dihydroxy-3-methylbutanoate = 3-methyl-2-oxobutanoate + H2O [RHEA:24809]
Step 4 of 4: branched-chain-amino-acid transaminase (EC 2.6.1.42). Genes: LY60_02541 (A0A562J7I0)
  L-valine + 2-oxoglutarate = 3-methyl-2-oxobutanoate + L-glutamate [RHEA:24813]
  L-leucine + 2-oxoglutarate = 4-methyl-2-oxopentanoate + L-glutamate [RHEA:18321]
  L-isoleucine + 2-oxoglutarate = (S)-3-methyl-2-oxopentanoate + L-glutamate [RHEA:24801]
